A KEGG organism pathway
Organism: Sphingopyxis macrogoltabida 203 (Prokaryotes > Bacteria > Alphaproteobacteria > Sphingopyxis)
The steps and any description are KEGG's general ones. This genome's genes are matched to them by orthology.

## Reaction sequence 1 (genes listed for only part of it)
Step 1: GTP => 2,5-Diamino-6-(5-phospho-D-ribosylamino)pyrimidin-4(3H)-one. GTP + 4 H2O <=> Formate + 2,5-Diamino-6-(5-phospho-D-ribosylamino)pyrimidin-4(3H)-one + 2 Orthophosphate (R00425, EC 3.5.4.25). Catalysed by GTP cyclohydrolase II: LH19_22640; 3,4-dihydroxy 2-butanone 4-phosphate synthase / GTP cyclohydrolase II: LH19_24490.
Step 2: 2,5-Diamino-6-(5-phospho-D-ribosylamino)pyrimidin-4(3H)-one => 5-Amino-6-(5'-phosphoribosylamino)uracil. 2,5-Diamino-6-(5-phospho-D-ribosylamino)pyrimidin-4(3H)-one + H2O <=> 5-Amino-6-(5'-phosphoribosylamino)uracil + Ammonia (R03459, EC 3.5.4.26). Catalysed by diaminohydroxyphosphoribosylaminopyrimidine deaminase / 5-amino-6-(5-phosphoribosylamino)uracil reductase: LH19_24550.
Step 3: 5-Amino-6-(5'-phosphoribosylamino)uracil => 5-Amino-6-(5'-phospho-D-ribitylamino)uracil. 5-Amino-6-(5'-phospho-D-ribitylamino)uracil + NADP+ <=> 5-Amino-6-(5'-phosphoribosylamino)uracil + NADPH + H+ (R03458, EC 1.1.1.193). Catalysed by diaminohydroxyphosphoribosylaminopyrimidine deaminase / 5-amino-6-(5-phosphoribosylamino)uracil reductase: LH19_24550.
Step 4: 5-Amino-6-(5'-phospho-D-ribitylamino)uracil => 5-Amino-6-(1-D-ribitylamino)uracil. Reaction R07280. No gene is listed for this step.
Step 5: New starting compound: D-Ribulose 5-phosphate => L-3,4-Dihydroxybutan-2-one 4-phosphate. D-Ribulose 5-phosphate <=> L-3,4-Dihydroxybutan-2-one 4-phosphate + Formate (R07281, EC 4.1.99.12). Catalysed by 3,4-dihydroxy 2-butanone 4-phosphate synthase / GTP cyclohydrolase II: LH19_24490.
Step 6: 5-Amino-6-(1-D-ribitylamino)uracil + L-3,4-Dihydroxybutan-2-one 4-phosphate => 6,7-Dimethyl-8-(D-ribityl)lumazine. 5-Amino-6-(1-D-ribitylamino)uracil + L-3,4-Dihydroxybutan-2-one 4-phosphate <=> 6,7-Dimethyl-8-(D-ribityl)lumazine + 2 H2O + Orthophosphate (R04457, EC 2.5.1.78). Catalysed by 6,7-dimethyl-8-ribityllumazine synthase: LH19_24495.
Step 7: 6,7-Dimethyl-8-(D-ribityl)lumazine => Riboflavin. 2 6,7-Dimethyl-8-(D-ribityl)lumazine <=> Riboflavin + 5-Amino-6-(1-D-ribitylamino)uracil (R00066, EC 2.5.1.9). Catalysed by riboflavin synthase: LH19_24545.
Step 8: Riboflavin => FMN. ATP + Riboflavin <=> ADP + FMN (R00549, EC 2.7.1.26). Catalysed by riboflavin kinase / FMN adenylyltransferase: LH19_21230.
Step 9: FMN => FAD. ATP + FMN <=> Diphosphate + FAD (R00161, EC 2.7.7.2). Catalysed by riboflavin kinase / FMN adenylyltransferase: LH19_21230.

## Further reactions
  FMN => Riboflavin. FMN + H2O <=> Riboflavin + Orthophosphate (R00548, EC 3.1.3.2). Catalysed by 4-phytase / acid phosphatase: LH19_12560.
  Dimethylallyl diphosphate => Dimethylallyl phosphate. Dimethylallyl diphosphate + H2O <=> Dimethylallyl phosphate + Orthophosphate (R12896, EC 3.6.1.-). Catalysed by ADP-ribose diphosphatase: LH19_18135.

This pathway is Riboflavin metabolism - Sphingopyxis macrogoltabida 203.
KEGG pathway smaz00740
Class: Metabolism > Metabolism of cofactors and vitamins
